KDO(2)-lipid A biosynthesis in Arcobacter arenosus

Class: Glycolipid biosynthesis. Proteins placed by automatic annotation (unreviewed entries).

Other members. Genes: acpP (FDK22_04135, A0A5R8Y5C3)
